Pathway: Pantothenate and CoA biosynthesis - Actimicrobium sp. CCC2.4
KEGG pathway actb00770
Organism: Actimicrobium sp. CCC2.4 (Prokaryotes > Bacteria > Betaproteobacteria > Actimicrobium)
Derived from the reference map by orthology, which does not show that the pathway is active here.
Class: Metabolism > Metabolism of cofactors and vitamins

## Coenzyme A biosynthesis, pantothenate => CoA (module M00120, complete in this genome)
(1) Pantothenate => D-4'-Phosphopantothenate. ATP + Pantothenate <=> ADP + D-4'-Phosphopantothenate (R03018, EC 2.7.1.33). Catalysed by type III pantothenate kinase: RHM62_02120.
(2) D-4'-Phosphopantothenate => (R)-4'-Phosphopantothenoyl-L-cysteine. CTP + D-4'-Phosphopantothenate + L-Cysteine <=> CMP + Diphosphate + (R)-4'-Phosphopantothenoyl-L-cysteine (R04231, EC 6.3.2.5). Catalysed by phosphopantothenoylcysteine decarboxylase / phosphopantothenate---cysteine ligase: coaBC (RHM62_17190).
(3) (R)-4'-Phosphopantothenoyl-L-cysteine => Pantetheine 4'-phosphate. (R)-4'-Phosphopantothenoyl-L-cysteine <=> Pantetheine 4'-phosphate + CO2 (R03269, EC 4.1.1.36). Catalysed by phosphopantothenoylcysteine decarboxylase / phosphopantothenate---cysteine ligase: coaBC.
(4) Pantetheine 4'-phosphate <=> Dephospho-CoA. ATP + Pantetheine 4'-phosphate <=> Diphosphate + Dephospho-CoA (R03035, EC 2.7.7.3). Catalysed by pantetheine-phosphate adenylyltransferase: coaD (RHM62_03470).
(5) Dephospho-CoA => CoA. ATP + Dephospho-CoA <=> ADP + CoA (R00130, EC 2.7.1.24). Catalysed by dephospho-CoA kinase: coaE (RHM62_04425).

## Pantothenate biosynthesis, valine/L-aspartate => pantothenate (module M00119, partly present)
(1) L-Valine <=> 3-Methyl-2-oxobutanoic acid. L-Valine + 2-Oxoglutarate <=> 3-Methyl-2-oxobutanoic acid + L-Glutamate (R01214, EC 2.6.1.42). Catalysed by branched-chain amino acid aminotransferase: RHM62_07720.
(2) 3-Methyl-2-oxobutanoic acid => 2-Dehydropantoate. 5,10-Methylenetetrahydrofolate + 3-Methyl-2-oxobutanoic acid + H2O <=> Tetrahydrofolate + 2-Dehydropantoate (R01226, EC 2.1.2.11). Catalysed by 3-methyl-2-oxobutanoate hydroxymethyltransferase: panB (RHM62_05620).
(3) 2-Dehydropantoate <=> (R)-Pantoate. (R)-Pantoate + NADP+ <=> 2-Dehydropantoate + NADPH + H+ (R02472, EC 1.1.1.169). Catalysed by 2-dehydropantoate 2-reductase: RHM62_06620, RHM62_13160.
(4) New starting compound: L-Aspartate => beta-Alanine. Reaction R00489. No gene is listed for this step.
(5) (R)-Pantoate + beta-Alanine => Pantothenate. ATP + (R)-Pantoate + beta-Alanine <=> AMP + Diphosphate + Pantothenate (R02473, EC 6.3.2.1). Catalysed by pantoate--beta-alanine ligase: panC (RHM62_05925).

## Further reactions
CoA + Apo-[acyl-carrier protein] => Acyl-carrier protein + Adenosine 3',5'-bisphosphate. CoA + Apo-[acyl-carrier protein] <=> Adenosine 3',5'-bisphosphate + Acyl-carrier protein (R01625, EC 2.7.8.7, 2.7.8.-). Catalysed by holo-[acyl-carrier protein] synthase: acpS (RHM62_08680); 4'-phosphopantetheinyl transferase: RHM62_16775.
Pyruvate => (S)-2-Acetolactate. (S)-2-Acetolactate + CO2 <=> 2 Pyruvate (R00226, EC 2.2.1.6). Catalysed by acetolactate synthase I/II/III large subunit: RHM62_08210; acetolactate synthase I/III small subunit: ilvN (RHM62_08215).
(S)-2-Acetolactate => (R)-2,3-Dihydroxy-3-methylbutanoate. (R)-2,3-Dihydroxy-3-methylbutanoate + NADP+ <=> (S)-2-Acetolactate + NADPH + H+ (R04439, EC 1.1.1.86). Catalysed by ketol-acid reductoisomerase: ilvC (RHM62_08220).
(R)-2,3-Dihydroxy-3-methylbutanoate => 3-Methyl-2-oxobutanoic acid. (R)-2,3-Dihydroxy-3-methylbutanoate <=> 3-Methyl-2-oxobutanoic acid + H2O (R04441, EC 4.2.1.9). Catalysed by dihydroxy-acid dehydratase: ilvD (RHM62_05500).
3-Ureidopropionate => beta-Alanine. 3-Ureidopropionate + H2O <=> beta-Alanine + CO2 + Ammonia (R00905, EC 3.5.1.6). Catalysed by beta-ureidopropionase / N-carbamoyl-L-amino-acid hydrolase: RHM62_16220, RHM62_18190.
Pantetheine => Pantetheine 4'-phosphate. ATP + Pantetheine <=> ADP + Pantetheine 4'-phosphate (R02971, EC 2.7.1.33). Catalysed by type III pantothenate kinase: RHM62_02120.
N-((R)-Pantothenoyl)-L-cysteine => (R)-4'-Phosphopantothenoyl-L-cysteine. ATP + N-((R)-Pantothenoyl)-L-cysteine <=> ADP + (R)-4'-Phosphopantothenoyl-L-cysteine (R04391, EC 2.7.1.33). Catalysed by type III pantothenate kinase: RHM62_02120.

## Modules complete in this genome
Valine/isoleucine biosynthesis, pyruvate => valine / 2-oxobutanoate => isoleucine (M00019)
Coenzyme A biosynthesis, pantothenate => CoA (M00120)
